Isoprenoid biosynthesis in Scardovia inopinata JCM 12537

Genome GCF_001042695.1 (Actinomycetota); 8 of 18 orthologous groups present.

- GpsA, Glycerol-3-phosphate dehydrogenase (COG0240; EC 1.1.1.94): SCIP_RS05860 (WP_006293639.1, 332 aa)
  (1) sn-glycerol 3-phosphate + NAD(+) = dihydroxyacetone phosphate + NADH + H(+). (2) sn-glycerol 3-phosphate + NADP(+) = dihydroxyacetone phosphate + NADPH + H(+)
- GldA, Glycerol dehydrogenase (COG0371; EC 1.1.1.6): SCIP_RS00495 (WP_006292531.1, 374 aa)
  glycerol + NAD(+) = dihydroxyacetone + NADH + H(+)
- PksG, 3-hydroxy-3-methylglutaryl CoA synthase (COG3425; EC 2.3.3.10): SCIP_RS01940 (WP_006292832.1, 462 aa)
  acetoacetyl-CoA + acetyl-CoA + H2O = (3S)-3-hydroxy-3-methylglutaryl-CoA + CoA + H(+)
- HMG1, Hydroxymethylglutaryl-CoA reductase (COG1257; EC 1.1.1.34): SCIP_RS01935 (WP_040590487.1, 487 aa)
  (R)-mevalonate + 2 NADP(+) + CoA = (3S)-3-hydroxy-3-methylglutaryl-CoA + 2 NADPH + 2 H(+)
- ERG12, Mevalonate kinase (COG1577; EC 2.7.1.36): SCIP_RS07365 (WP_006292408.1, 338 aa), SCIP_RS07880 (WP_081442777.1, 831 aa)
  (R)-mevalonate + ATP = (R)-5-phosphomevalonate + ADP + H(+)
- MVD1, Mevalonate pyrophosphate decarboxylase (COG3407; EC 4.1.1.33): SCIP_RS07360 (WP_006292407.1, 347 aa)
  (R)-5-diphosphomevalonate + ATP = isopentenyl diphosphate + ADP + CO2 + phosphate
- LldD, Isopentenyl-diphosphate delta-isomerase (COG1304; EC 5.3.3.2): SCIP_RS06220 (WP_006293557.1, 368 aa), SCIP_RS07880 (WP_081442777.1, 831 aa)
  isopentenyl diphosphate = dimethylallyl diphosphate
- IspA, Geranylgeranyl pyrophosphate synthase (COG0142; EC 2.5.1.10): SCIP_RS03920 (WP_006293222.1, 392 aa)
  isopentenyl diphosphate + (2E)-geranyl diphosphate = (2E,6E)-farnesyl diphosphate + diphosphate
Not found in this genome: GlpA (COG0578), DAK1 (COG2376), ERG8 (COG3890), Idi (COG1443), Dxr (COG0743), IspD (COG1211), IspE (COG1947), IspF (COG0245), IspG (COG0821), IspH (COG0761)
